Flavin Biosynthesis (SMP0461108)

Organism: Bacteroides stercoris ATCC 43183
Category: Metabolite Pathway / Metabolic
Propagated by homology from SMP0001985

Summary
The process of flavin biosynthesis starts with GTP being metabolized by interacting with 3 molecules of water through a GTP cyclohydrolase resulting in a release of formic acid, a pyrophosphate, two hydrog ions and 2,5-diamino-6-(5-phospho-D-ribosylamino)pyrimidin-4(3H)-one or 2,5-Diamino-6-hydroxy-4-(5-phosphoribosylamino)pyrimidine. Either of these compounds interacts with a water molecule and a hydrogen ion through a fused diaminohydroxyphosphoribosylaminopyrimidine deaminase / 5-amino-6-(5-phosphoribosylamino)uracil reductase resulting in an ammonium and 5-amino-6-(5-phospho-D-ribosylamino)uracil. This compound then interacts with a hydrogen ion through a NADPH dependent fused diaminohydroxyphosphoribosylaminopyrimidine deaminase / 5-amino-6-(5-phosphoribosylamino)uracil reductase resulting in the release of a NADP and a 5-amino-6-(5-phospho-D-ribitylamino)uracil. This compound then interacts with a water molecule through a 5-amino-6-(5-phospho-D-ribitylamino)uracil phosphatase resulting in a release of a phosphate, and a 5-amino-6-(D-ribitylamino)uracil. D-ribulose 5-phosphate interacts with a3,4-dihydroxy-2-butanone 4-phosphate synthase resulting in the release of formic acid, a hydrogen ion and 1-deoxy-L-glycero-tetrulose 4-phosphate. A 5-amino-6-(D-ribitylamino)uracil and 1-deoxy-L-glycero-tetrulose 4-phosphate interact through a 6,7-dimethyl-8-ribityllumazine synthase resulting in the release of 2 water molecules, a phosphate, a hydrogen ion and a 6,7-dimethyl-8-(1-D-ribityl)lumazine. The latter compound then interacts with a hydrogen ion through a riboflavin synthase resulting in the release of a riboflavin and a 5-amino-6-(d-ribitylamino)uracil. The riboflavin is then phosphorylated through an ATP dependent riboflavin kinase resulting in the release of a ADP, a hydrogen ion and a FLAVIN MONONUCLEOTIDE. The flavin mononucleotide interad with a hydrogen ion and an ATP through the riboflavin kinase resulting in the release of a pyrophosphate and Flavin Adenine dinucleotide. This compound is then exported into the periplasm through a FMN/FAD exporter.

Proteins
GTP cyclohydrolase 1; Riboflavin biosynthesis protein ribD; riboflavin synthase; Reductase; Dihydroorotate dehydrogenase

Genes in the diagram
BACSTE_02032, folE, ribD, BACSTE_00460, ribE, ribF, ribB

Compounds and other labels in the diagram
1-Deoxy-L-glycero-tetrulose 4-phosphate; 2,5-Diamino-6-(5'-phosphoribosylamino)-4-pyrimidineone; 2,5-Diamino-6-hydroxy-4-(5-phosphoribosylamino)pyrimidine; 3,4-Dihydroxy-2-butanone-4-P; 4Fe-4S; 5-Amino-6-(5'-phosphoribitylamino)uracil; 5-Amino-6-(5'-phosphoribosylamino)uracil; 5-Amino-6-ribitylamino uracil; 6,7-Dimethyl-8-(1-D-ribityl)lumazine; Adenosine diphosphate; Adenosine triphosphate; Ammonium; D-Ribulose 5-phosphate; Electron; FAD; Flavin Mononucleotide; Formic acid; Guanosine triphosphate; Hydrogen Ion; Magnesium; NADP; NADPH; Phosphate; Protein; Pyrophosphate; Riboflavin; Riboflavin reduced; Siroheme; Water

Reactions among these elements
1. 6,7-Dimethyl-8-(1-D-ribityl)lumazine + Hydrogen Ion => Riboflavin + 5-Amino-6-ribitylamino uracil; catalyst: riboflavin synthase
2. 5-Amino-6-ribitylamino uracil + 3,4-Dihydroxy-2-butanone-4-P => 6,7-Dimethyl-8-(1-D-ribityl)lumazine + 2 Water + Phosphate; catalyst: riboflavin synthase